Aromatic Compound degradation in Pelagibacterium halotolerans B2
Subsystem of EMBL GEMs Pelagibacterium halotolerans B2, a genome-scale metabolic model of Pelagibacterium halotolerans B2. It holds 3 reactions and 1 gene.
The model file names no subsystems; reactions are grouped by the subsystem or pathway that their identifiers have in BiGG, VMH, KEGG or MetaCyc, so a group may be only a fragment of its pathway.

reaction | equation | compartment | EC | gene rule | PMID
BSCT: Benzoylsuccinyl-CoA thiolase | CoA + 4 H+ + O-Succinylbenzoyl-CoA ⇌ Succinyl-CoA + Benzoyl-CoA | cytosol | - | - | -
SUCBZT1: Succinyl:benzoate CoA transferase | 4 H+ + Succinyl-CoA + Benzoate ⇌ Succinate + Benzoyl-CoA | cytosol | - | - | -
VNDH_2: VNDH 2 | H2O + NAD+ + 4-Hydroxybenzaldehyde → 4-Hydroxybenzoate + 2 H+ + NADH | cytosol | 1.2.1.64 | WP_014132861.1 | -